Organism: Swingsia samuiensis. Proteins placed by automatic annotation (unreviewed entries).

Sub-pathway: FMN from riboflavin (ATP route)
Step 1 of 1: riboflavin kinase (EC 2.7.1.26); FAD synthase (EC 2.7.7.2). Genes: E3D00_03620 (A0A4Y6ULP3)
  riboflavin + ATP = FMN + ADP + H(+) [RHEA:14357]
  FMN + ATP + H(+) = FAD + diphosphate [RHEA:17237]

Pathway: FMN biosynthesis (cofactor biosynthesis) in Swingsia samuiensis.
